One subsystem of EMBL GEMs Streptococcus suis BM407, a genome-scale metabolic model of Streptococcus suis BM407: 7 reactions and 8 genes.
The model file names no subsystems; reactions are grouped by the subsystem or pathway that their identifiers have in BiGG, VMH, KEGG or MetaCyc, so a group may be only a fragment of its pathway.

- Acetate + ATP <=> Acetyl phosphate + ADP in the cytosol. Acetate kinase (EC 2.7.2.15), encoded by YP_003027911.1.
- Acetyl-CoA + Phosphate <=> Acetyl phosphate + CoA in the cytosol. Phosphotransacetylase (EC 2.3.1.8), encoded by YP_003028616.1.
- Reduced glutathione + D-Lactaldehyde + NAD+ <=> H+ + (R)-S-Lactoylglutathione + NADH in the cytosol. D-Lactaldehyde NAD+ oxidoreductase (glutathione-formylating), no gene assigned.
- CoA + Pyruvate => Acetyl-CoA + Formate in the cytosol. Pyruvate formate lyase (EC 2.3.1.54), encoded by YP_003027962.1 or (YP_003027962.1 and YP_003029252.1) or (YP_003028896.1 and YP_003028901.1).
- Acetaldehyde + CoA + NAD+ <=> Acetyl-CoA + H+ + NADH in the cytosol. Acetaldehyde dehydrogenase (acetylating) (EC 1.2.1.10), encoded by YP_003028025.1.
- Acetaldehyde + H+ + NADH => Ethanol + NAD+ in the cytosol. Alcohol dehydrogenase  reverse rxn  acetaldehyde   ethanol (EC 1.1.1.71), encoded by YP_003028024.1.
- Ethanol + NAD+ <=> Acetaldehyde + H+ + NADH in the cytosol. Alcohol dehydrogenase (ethanol) (EC 1.1.1.71), encoded by YP_003028024.1.

Genes: YP_003028025.1, YP_003027911.1, YP_003028024.1, YP_003027962.1, YP_003029252.1, YP_003028896.1, YP_003028901.1, YP_003028616.1

Subsystem: Pyruvate metabolism